A KEGG organism pathway
Organism: Pseudomonas avellanae (Prokaryotes > Bacteria > other Gammaproteobacteria > Pseudomonas)
Projected from a reference pathway through KEGG orthologs, so not all of it need apply to this organism.

## Reaction sequence 1
Step 1: UDP => dUDP. dUDP + Thioredoxin disulfide + H2O <=> Thioredoxin + UDP (R02018, EC 1.17.4.1). Catalysed by ribonucleoside-diphosphate reductase alpha chain: BKM03_21465; ribonucleoside-diphosphate reductase beta chain: BKM03_21470.
Step 2: dUDP <=> dUTP. ATP + dUDP <=> ADP + dUTP (R02331, EC 2.7.4.6). Catalysed by nucleoside-diphosphate kinase: BKM03_08015.
Step 3: dUTP => dUMP. dUTP + H2O <=> dUMP + Diphosphate (R02100, EC 3.6.1.23). Catalysed by dUTP diphosphatase: BKM03_00665.
Step 4: dUMP => dTMP. dUMP + 5,10-Methylenetetrahydrofolate <=> Dihydrofolate + dTMP (R02101, EC 2.1.1.45). Catalysed by thymidylate synthase: BKM03_27790.
Step 5: dTMP => dTDP. ATP + dTMP <=> ADP + dTDP (R02094, EC 2.7.4.9). Catalysed by dTMP kinase: BKM03_09875.
Step 6: dTDP <=> dTTP. ATP + dTDP <=> ADP + dTTP (R02093, EC 2.7.4.6). Catalysed by nucleoside-diphosphate kinase: BKM03_08015.

## Reaction sequence 2
Step 1: UMP <=> UDP. ATP + UMP <=> ADP + UDP (R00158, EC 2.7.4.22). Catalysed by uridylate kinase: BKM03_08605.
Step 2: UDP <=> UTP. ATP + UDP <=> ADP + UTP (R00156, EC 2.7.4.6). Catalysed by nucleoside-diphosphate kinase: BKM03_08015.
Step 3: UTP => CTP. ATP + UTP + Ammonia <=> ADP + Orthophosphate + CTP (R00571, EC 6.3.4.2). Catalysed by CTP synthase: pyrG (BKM03_08685). Alternatively: ATP + UTP + L-Glutamine + H2O <=> ADP + Orthophosphate + CTP + L-Glutamate (R00573, EC 6.3.4.2). Catalysed by CTP synthase: pyrG.
Step 4: CTP <=> CDP. ATP + CDP <=> ADP + CTP (R00570, EC 2.7.4.6). Catalysed by nucleoside-diphosphate kinase: BKM03_08015.

## Reaction sequence 3
Step 1: ADP => dADP. dADP + Thioredoxin disulfide + H2O <=> Thioredoxin + ADP (R02017, EC 1.17.4.1). Catalysed by ribonucleoside-diphosphate reductase alpha chain: BKM03_21465; ribonucleoside-diphosphate reductase beta chain: BKM03_21470.
Step 2: dADP => dATP. ATP + dADP <=> ADP + dATP (R01137, EC 2.7.4.6). Catalysed by nucleoside-diphosphate kinase: BKM03_08015.
Step 3: New starting compound: GDP => dGDP. dGDP + Thioredoxin disulfide + H2O <=> GDP + Thioredoxin (R02019, EC 1.17.4.1). Catalysed by ribonucleoside-diphosphate reductase alpha chain: BKM03_21465; ribonucleoside-diphosphate reductase beta chain: BKM03_21470.
Step 4: dGDP => dGTP. ATP + dGDP <=> ADP + dGTP (R01857, EC 2.7.4.6). Catalysed by nucleoside-diphosphate kinase: BKM03_08015.
Step 5: New starting compound: CDP => dCDP. dCDP + Thioredoxin disulfide + H2O <=> Thioredoxin + CDP (R02024, EC 1.17.4.1). Catalysed by ribonucleoside-diphosphate reductase alpha chain: BKM03_21465; ribonucleoside-diphosphate reductase beta chain: BKM03_21470.
Step 6: dCDP <=> dCTP. ATP + dCDP <=> ADP + dCTP (R02326, EC 2.7.4.6). Catalysed by nucleoside-diphosphate kinase: BKM03_08015.
Step 7: New starting compound: UDP => dUDP. Reaction R02018 (BKM03_21465, BKM03_21470), as in step 1 of reaction sequence 1.
Step 8: dUDP <=> dUTP. Reaction R02331 (BKM03_08015), as in step 2 of reaction sequence 1.

## Reaction sequence 4
Step 1: L-Glutamine => Carbamoyl phosphate. 2 ATP + L-Glutamine + HCO3- + H2O <=> 2 ADP + Orthophosphate + L-Glutamate + Carbamoyl phosphate (R00575, EC 6.3.5.5). Catalysed by carbamoyl-phosphate synthase large subunit: carB (BKM03_24280); carbamoyl-phosphate synthase small subunit: BKM03_24285.
Step 2: Carbamoyl phosphate => N-Carbamoyl-L-aspartate. Carbamoyl phosphate + L-Aspartate <=> Orthophosphate + N-Carbamoyl-L-aspartate (R01397, EC 2.1.3.2). Catalysed by aspartate carbamoyltransferase catalytic subunit: pyrB (BKM03_26520).
Step 3: N-Carbamoyl-L-aspartate <=> (S)-Dihydroorotate. (S)-Dihydroorotate + H2O <=> N-Carbamoyl-L-aspartate (R01993, EC 3.5.2.3). Catalysed by dihydroorotase: BKM03_22550, BKM03_26525.
Step 4: (S)-Dihydroorotate <=> Orotate. (S)-Dihydroorotate + Quinone <=> Orotate + Hydroquinone (R01868, EC 1.3.5.2). Catalysed by dihydroorotate dehydrogenase: BKM03_17735.
Step 5: Orotate + 5-Phospho-alpha-D-ribose 1-diphosphate <=> Orotidine 5'-phosphate. Orotidine 5'-phosphate + Diphosphate <=> Orotate + 5-Phospho-alpha-D-ribose 1-diphosphate (R01870, EC 2.4.2.10). Catalysed by orotate phosphoribosyltransferase: BKM03_00690.
Step 6: Orotidine 5'-phosphate => UMP. Orotidine 5'-phosphate <=> UMP + CO2 (R00965, EC 4.1.1.23). Catalysed by orotidine-5'-phosphate decarboxylase: BKM03_19430.

## Reaction sequence 5 (genes listed for only part of it)
Step 1: Uracil => (Z)-3-Ureidoacrylate peracid. Uracil + Reduced FMN + Oxygen <=> (Z)-3-Ureidoacrylate peracid + FMN (R09936, EC 1.14.99.46). Catalysed by pyrimidine oxygenase: rutA (BKM03_06650); flavin reductase: rutF (BKM03_06630).
Step 2: (Z)-3-Ureidoacrylate peracid => (Z)-3-Peroxyaminoacrylate. (Z)-3-Ureidoacrylate peracid + H2O <=> (Z)-3-Peroxyaminoacrylate + Carbamate (R09947, EC 3.5.1.110). Catalysed by ureidoacrylate peracid hydrolase: rutB (BKM03_06645).
Step 3: (Z)-3-Peroxyaminoacrylate <=> Aminoacrylate (R09982). Catalysed by aminoacrylate peracid reductase: rutC (BKM03_06640).
Step 4: Aminoacrylate => 3-Oxopropanoate. Aminoacrylate + H2O <=> 3-Oxopropanoate + Ammonia (R09983, EC 3.5.1.-). Catalysed by aminoacrylate hydrolase: rutD (BKM03_06635).
Step 5: 3-Oxopropanoate => 3-Hydroxypropanoate. Reaction R09289. No gene is listed for this step.

## Further reactions
* 3-Ureidopropionate => beta-Alanine. 3-Ureidopropionate + H2O <=> beta-Alanine + CO2 + Ammonia (R00905, EC 3.5.1.6). Catalysed by beta-ureidopropionase / N-carbamoyl-L-amino-acid hydrolase: BKM03_13135.
* (R)-3-Ureidoisobutyrate => (R)-3-Amino-2-methylpropanoate. (R)-3-Ureidoisobutyrate + H2O <=> (R)-3-Amino-2-methylpropanoate + CO2 + Ammonia (R04666, EC 3.5.1.6). Catalysed by beta-ureidopropionase / N-carbamoyl-L-amino-acid hydrolase: BKM03_13135.
* Uracil => UMP. UMP + Diphosphate <=> Uracil + 5-Phospho-alpha-D-ribose 1-diphosphate (R00966, EC 2.4.2.9). Catalysed by uracil phosphoribosyltransferase: BKM03_06500; pyrimidine operon attenuation protein / uracil phosphoribosyltransferase: BKM03_26515.
* UMP => Uridine. UMP + H2O <=> Uridine + Orthophosphate (R00963, EC 3.1.3.5). Catalysed by 5'-nucleotidase: BKM03_17895; 5'/3'-nucleotidase: BKM03_08735.
* UMP => Uracil. UMP + H2O <=> Uracil + D-Ribose 5-phosphate (R12955, EC 3.2.2.10). Catalysed by pyrimidine/purine-5'-nucleotide nucleosidase: BKM03_20025.
* Uridine <=> Uracil. Uridine + Orthophosphate <=> Uracil + alpha-D-Ribose 1-phosphate (R01876, EC 2.4.2.2). Catalysed by purine/pyrimidine-nucleoside phosphorylase: BKM03_19460.
* dUMP => dUDP. ATP + dUMP <=> ADP + dUDP (R02098, EC 2.7.4.9). Catalysed by dTMP kinase: BKM03_09875.
* dUMP => Deoxyuridine. dUMP + H2O <=> Deoxyuridine + Orthophosphate (R02102, EC 3.1.3.5). Catalysed by 5'-nucleotidase: BKM03_17895; 5'/3'-nucleotidase: BKM03_08735.
* dTMP => Thymidine. dTMP + H2O <=> Thymidine + Orthophosphate (R01569, EC 3.1.3.5). Catalysed by 5'-nucleotidase: BKM03_17895; 5'/3'-nucleotidase: BKM03_08735.
* dTMP => Thymine. dTMP + H2O <=> Thymine + 2-Deoxy-D-ribose 1-phosphate (R12956, EC 3.2.2.10). Catalysed by pyrimidine/purine-5'-nucleotide nucleosidase: BKM03_20025.
* Thymidine <=> Thymine + 2-Deoxy-D-ribose 1-phosphate. Thymidine + Orthophosphate <=> Thymine + 2-Deoxy-D-ribose 1-phosphate (R01570, EC 2.4.2.2). Catalysed by purine/pyrimidine-nucleoside phosphorylase: BKM03_19460.
* dTTP => dTMP. dTTP + H2O <=> dTMP + Diphosphate (R11323, EC 3.6.1.9, 3.6.1.-). Catalysed by nucleoside triphosphate diphosphatase: BKM03_21290; nucleoside triphosphate pyrophosphatase: BKM03_24110.
* Ureidoacrylate => Aminoacrylate + Carbamate. Ureidoacrylate + H2O <=> Aminoacrylate + Carbamate (R09980, EC 3.5.1.110). Catalysed by ureidoacrylate peracid hydrolase: rutB.
* UTP => UMP. UTP + H2O <=> UMP + Diphosphate (R00662, EC 3.6.1.9, 3.6.1.-). Catalysed by nucleoside triphosphate diphosphatase: BKM03_21290; nucleoside triphosphate pyrophosphatase: BKM03_24110; UTP pyrophosphatase: BKM03_26340.
* CTP => CMP. CTP + H2O <=> CMP + Diphosphate (R00515, EC 3.6.1.9, 3.6.1.-). Catalysed by nucleoside triphosphate diphosphatase: BKM03_21290; nucleoside triphosphate pyrophosphatase: BKM03_24110.
* CMP => Cytosine. CMP + H2O <=> Cytosine + D-Ribose 5-phosphate (R00510, EC 3.2.2.10). Catalysed by pyrimidine/purine-5'-nucleotide nucleosidase: BKM03_20025.
* Cytosine => Uracil. Cytosine + H2O <=> Uracil + Ammonia (R00974, EC 3.5.4.1). Catalysed by cytosine/creatinine deaminase: BKM03_21770.
* Cytosine <=> Cytidine. Cytidine + Orthophosphate <=> Cytosine + alpha-D-Ribose 1-phosphate (R02296, EC 2.4.2.2). Catalysed by purine/pyrimidine-nucleoside phosphorylase: BKM03_19460.
* CMP => Cytidine. CMP + H2O <=> Cytidine + Orthophosphate (R00511, EC 3.1.3.5). Catalysed by 5'-nucleotidase: BKM03_17895; 5'/3'-nucleotidase: BKM03_08735.
* CMP <=> CDP. ATP + CMP <=> ADP + CDP (R00512, EC 2.7.4.25). Catalysed by CMP/dCMP kinase: BKM03_21000.
* dCMP => Deoxycytidine. dCMP + H2O <=> Deoxycytidine + Orthophosphate (R01664, EC 3.1.3.5). Catalysed by 5'-nucleotidase: BKM03_17895; 5'/3'-nucleotidase: BKM03_08735.
* dCMP <=> dCDP. ATP + dCMP <=> ADP + dCDP (R01665, EC 2.7.4.25). Catalysed by CMP/dCMP kinase: BKM03_21000.
* 2'-Deoxy-5-hydroxymethylcytidine-5'-diphosphate => 2'-Deoxy-5-hydroxymethylcytidine-5'-triphosphate. 2'-Deoxy-5-hydroxymethylcytidine-5'-diphosphate + ATP <=> 2'-Deoxy-5-hydroxymethylcytidine-5'-triphosphate + ADP (R00139, EC 2.7.4.6). Catalysed by nucleoside-diphosphate kinase: BKM03_08015.
* dCTP => dUTP. dCTP + H2O <=> dUTP + Ammonia (R02325, EC 3.5.4.13). Catalysed by dCTP deaminase: BKM03_22490.
* 5-Methylcytosine => Thymine. 5-Methylcytosine + H2O <=> Thymine + Ammonia (R01411, EC 3.5.4.1). Catalysed by cytosine/creatinine deaminase: BKM03_21770.
* 3'-UMP => Uridine. 3'-UMP + H2O <=> Uridine + Orthophosphate (R01877, EC 3.1.3.6). Catalysed by 5'/3'-nucleotidase: BKM03_08735.
* 3'-CMP => Cytidine. 3'-CMP + H2O <=> Cytidine + Orthophosphate (R02370, EC 3.1.3.6). Catalysed by 5'/3'-nucleotidase: BKM03_08735.

The pathway described above: Pyrimidine metabolism - Pseudomonas avellanae
KEGG pathway pavl00240
Class: Metabolism > Nucleotide metabolism

## Modules complete in this genome
* Pyrimidine ribonucleotide biosynthesis, UMP => UDP/UTP,CDP/CTP (M00052)
* Deoxyribonucleotide biosynthesis, ADP/GDP/CDP/UDP => dATP/dGTP/dCTP/dUTP (M00053)
* Pyrimidine deoxyribonucleotide biosynthesis, UDP => dTTP (M00938)
